# RNA biosynthesis > organelle machinery > RNA polymerase activities

Organism: Actinidia chinensis
Source: MapMan bin assignment (PLAZA 5.0)

RNA biosynthesis > organelle machinery > RNA polymerase activities > nuclear-encoded organellar RNA polymerase (NEP) (6):
- Actinidia07757
- Actinidia07758
- Actinidia18093
- Actinidia20933
- Actinidia36273
- Actinidia36274

RNA biosynthesis > organelle machinery > RNA polymerase activities > plastid-encoded RNA polymerase (PEP) complex (35):
- Actinidia01307
- Actinidia02000
- Actinidia04338
- Actinidia04949
- Actinidia06230
- Actinidia06827
- Actinidia08183
- Actinidia08543
- Actinidia08666
- Actinidia08956
- Actinidia09728
- Actinidia10152
- Actinidia12748
- Actinidia13438
- Actinidia13739
- Actinidia13799
- Actinidia14567
- Actinidia14758
- Actinidia15213
- Actinidia21278
- Actinidia25626
- Actinidia27769
- Actinidia28281
- Actinidia29144
- Actinidia30017
- Actinidia31649
- Actinidia31934
- Actinidia33673
- Actinidia33767
- Actinidia34232
- Actinidia34852
- Actinidia35874
- Actinidia36794
- Actinidia39975
- Actinidia39977

Identifier: 15.6.1
Parent bin: RNA biosynthesis > organelle machinery
Child terms with annotated genes: RNA biosynthesis > organelle machinery > RNA polymerase activities > nuclear-encoded organellar RNA polymerase (NEP) (6); RNA biosynthesis > organelle machinery > RNA polymerase activities > plastid-encoded RNA polymerase (PEP) complex (35)
